Propanoate metabolism in Caenorhabditis elegans
Subsystem of Worm-GEM, a genome-scale metabolic model of Caenorhabditis elegans, version 2.1.0. It holds 25 reactions and 28 genes.

reaction | equation | compartment | EC | gene rule | PMID
MAR00044: 3-Hydroxypropionate Dehydrogenase | hydracrylate + NAD+ <-> 3-oxopropanoate + H+ + NADH | cytosol | 1.1.1.59 | - | 4507604
MAR00153: Propanoate:CoA ligase (AMP-forming) | ATP + CoA + propanoate -> AMP + PPi + propanoyl-CoA | cytosol | 6.2.1.17, 6.2.1.1, 3.1.2.2 | acs-19 | 11013297, 10843999, 11150295, 1924964, 2009071, 7341659
MAR04331: Propionyladenylate:CoA propionyltransferase | AMP + H+ + propanoyl-CoA <-> CoA + propinol adenylate | cytosol | 6.2.1.17, 6.2.1.1 | acs-19 | 10843999, 1924964, 2009071, 2884217, 7341659
MAR08078: OAA to 2-methylcitrate conversion | H2O + OAA + propanoyl-CoA -> 2-methylcitrate + CoA + H+ | cytosol | - | - | -
MAR03797: Propanoate:CoA ligase (AMP-forming) | ATP + CoA + propanoate -> AMP + PPi + propanoyl-CoA | mitochondria | 6.2.1.17 | acs-19 | 10843999, 11150295, 1924964, 2009071, 7341659
MAR03212: medium-chain acyl-CoA dehydrogenase (propanoyl-CoA) | FAD + propanoyl-CoA -> acrylyl-CoA + FADH2 | mitochondria | 1.3.8.7, 1.3.8.8, 1.3.8.9 | acdh-1 or acdh-3 or acdh-4 | 10502673, 3597357, 4062874
MAR11486: Formation of 2-Methyl-3-Oxo-Valeryl Coa | 2 propanoyl-CoA <-> CoA + 2-methyl-3-oxo-valeryl-CoA | mitochondria | 2.3.1.9 | kat-1 | -
MAR11487: Formation of 2-Methyl-3-Oxo-Valerate | H2O + 2-methyl-3-oxo-valeryl-CoA -> CoA + H+ + 2-Methyl-3-Oxo-Valerate | mitochondria | - | - | -
MAR04105: malonyl-CoA carboxy-lyase (acetyl-CoA-forming) | H+ + malonyl-CoA -> acetyl-CoA + CO2 | cytosol | 4.1.1.9 | mlcd-1 | 101148, 10455107, 15003260, 4180063, 4731972, 5578610, 9869665
MAR04106: malonyl-CoA carboxy-lyase (acetyl-CoA-forming) | H+ + malonyl-CoA -> acetyl-CoA + CO2 | mitochondria | 4.1.1.9 | mlcd-1 | 101148, 10455107, 15003260, 4180063, 4731972, 5578610, 9869665
MAR04107: malonyl-CoA carboxy-lyase (acetyl-CoA-forming) | H+ + malonyl-CoA -> acetyl-CoA + CO2 | peroxisome | 4.1.1.9 | mlcd-1 | 101148, 10455107, 15003260, 4180063, 4731972, 5578610, 9869665
MAR04459: ATP:propanoate adenylyltransferase | ATP + H+ + propanoate -> PPi + propinol adenylate | cytosol | 6.2.1.1, 6.2.1.17 | acs-19 | 10843999, 1924964, 2009071, 2884217, 7341659
MAR04460: ATP:propanoate adenylyltransferase | ATP + H+ + propanoate -> PPi + propinol adenylate | mitochondria | 6.2.1.1, 6.2.1.17 | acs-19 | 10843999, 1924964, 2009071, 2884217, 7341659
MAR04464: Acetoacetate carboxy-lyase (acetone-forming) | acetoacetate + H+ -> acetone + CO2 | mitochondria | - | - | 4076528, 4624981, 963888, 12726989
MAR04741: 3-hydroxyisobutyryl-CoA hydrolase (3-hydroxypropionyl-CoA) | 3-hydroxypropionyl-CoA + H2O -> CoA + H+ + hydracrylate | mitochondria | 3.1.2.4 | hach-1 | 10989434, 8188708, 8824301
MAR04497: 3-hydroxypropanoate:NAD+ oxidoreductase | hydracrylate + NAD+ -> 3-oxopropanoate + H+ + NADH | mitochondria | 1.1.1.59 | - | 13672942
MAR04282: 3-Oxopropanoate:NAD+ oxidoreductase (decarboxylating, CoA-acetylating) | 3-oxopropanoate + CoA + NAD+ -> acetyl-CoA + CO2 + NADH | mitochondria | 1.2.1.18, 1.2.1.27 | alh-8 | 10989432, 1527093, 2768248, 4285894
MAR09803: 3-oxopropionyl-CoA:NAD+ oxidoreductase | 2 H+ + malonyl-CoA + NADPH <-> H2O + NADP+ + 3-oxopropionyl-CoA | mitochondria | - | - | -
MAR09804: 3-hydroxypropionyl-CoA:NADP+ oxidoreductase | 3-hydroxypropionyl-CoA + NADP+ <-> H+ + NADPH + 3-oxopropionyl-CoA | mitochondria | 1.1.1.- | dhs-13 or htip-2 or dhs-22 or ctbp-1 or dhs-16 or dhs-20 or hsd-2 or hsd-3 or hsd-1 or DC2.5 or E04F6.15 or K10H10.6 or dhs-7 or dhs-8 or adh-5 or Y39G8B.1 or dhs-25 | -
MAR11394: acetate-CoA ligase (adp-forming) | ATP + CoA + propanoate -> ADP + Pi + propanoyl-CoA | cytosol | 6.2.1.13 | acs-19 | 10843999
MAR11429: 2-Methylisocitrate Dehydratase | H2O + (Z)-But-2-Ene-1,2,3-Tricarboxylate <-> (2S,3R)-3-Hydroxybutane-1,2,3-Tricarboxylate | cytosol | 4.2.1.99 | - | 7675781, 856801
MAR11489: Formation of 2-Methyl-3-Hydroxy-Valerate | H+ + NADH + 2-Methyl-3-Oxo-Valerate <-> NAD+ + 2-Methyl-3-Hydroxy-Valerate | cytosol | - | - | -
MAR03800: branched chain keto acid dehydrogenase E1 (2-oxobutyrate) | 2-oxobutyrate + H+ + thiamin-PP -> CO2 + 2-(1-hydroxypropyl)thiamine diphosphate | mitochondria | 1.2.4.4 | bckd-1A and bckd-1B | 2649080, 283398, 3718468, 9381974
MAR20177: lipoamide to thiamin-PP conversion | lipoamide + 2-(1-hydroxypropyl)thiamine diphosphate -> thiamin-PP + S-propanoyldihydrolipoamide | mitochondria | 1.2.4.4 | bckd-1A and bckd-1B and dbt-1 | 29752936
MAR20178: propanoyl-CoA:enzyme N6-(dihydrolipoyl)lysine S-propanoyltransferase | CoA + S-propanoyldihydrolipoamide -> dihydrolipoamide + propanoyl-CoA | mitochondria | 1.2.4.4 | dbt-1 | 3718468